Valine, leucine and isoleucine degradation in Flavobacterium filum DSM 17961
Subsystem of EMBL GEMs Flavobacterium filum DSM 17961, a genome-scale metabolic model of Flavobacterium filum DSM 17961. It holds 4 reactions and 3 genes.
The model file names no subsystems; reactions are grouped by the subsystem or pathway that their identifiers have in BiGG, VMH, KEGG or MetaCyc, so a group may be only a fragment of its pathway.

1. 3-hydroxyacyl-CoA dehydratase (3-hydroxyisobutyryl-CoA) (mitochondria) (ECOAH12), EC 4.2.1.17
   H2O + 2-Methylprop-2-enoyl-CoA => (S)-3-Hydroxyisobutyryl-CoA  (cytosol)

2. 2 Methylprop 2 enoyl CoA  2 Methylbut 2 enoyl CoA (ECOAH9ir), EC 4.2.1.17
   H2O + Trans-2-Methylbut-2-enoyl-CoA <=> (S)-3-Hydroxy-2-methylbutyryl-CoA  (cytosol)
   Genes: WP_035655595.1

3. 3 hydroxyacyl CoA dehydrogenase  2 Methylacetoacetyl CoA (HACD9), EC 1.1.1.35
   NAD+ + (S)-3-Hydroxy-2-methylbutyryl-CoA <=> H+ + NADH + 2-Methyl-3-acetoacetyl-CoA  (cytosol)
   Genes: WP_026711593.1

4. 2-Methylacetyl-CoA thiolase (MACCOAT), EC 2.3.1.9
   CoA + 2-Methyl-3-acetoacetyl-CoA => Acetyl-CoA + Propanoyl-CoA  (cytosol)
   Genes: WP_026711591.1

Genes: WP_035655595.1, WP_026711593.1, WP_026711591.1